Dual specificity mitogen-activated protein kinase kinase 2 (Map2k2, UniProt Q9D7B0)

Organism: Mus musculus
EC: 2.7.12.2

Reactions catalysed
Mitogen-activated protein kinase 1 => Mitogen-activated protein kinase 1 + Phosphate

Reactions it takes part in
Dual specificity mitogen-activated protein kinase kinase 2 => Dual specificity mitogen-activated protein kinase kinase 2 + Phosphate; catalysed by Ras-related protein Rap-1A, Serine/threonine-protein kinase B-raf

Function
Catalyzes the concomitant phosphorylation of a threonine and a tyrosine residue in a Thr-Glu-Tyr sequence located in MAP kinases. Activates the ERK1 and ERK2 MAP kinases.